Pathway: Quorum sensing - Bradyrhizobium arachidis
KEGG pathway barh02024
Organism: Bradyrhizobium arachidis (Prokaryotes > Bacteria > Alphaproteobacteria > Bradyrhizobium)
Projected from a reference pathway through KEGG orthologs, so not all of it need apply to this organism.
Class: Cellular Processes > Cellular community - prokaryotes

Interactions and regulation (reference wiring, genes placed by orthology)
  WN72_46260 [bjaI] is linked to WN72_46265 [bjaR1] via N-(4-Coumaroyl)-L-homoserine lactone.
  WN72_46265 [bjaR1] induces expression of WN72_46260 [bjaI].

Genes
  WN72_38475: phospholipase [K01114; EC 3.1.4.3]
  WN72_20305: 3-deoxy-7-phosphoheptulonate synthase class II [K01626; EC 2.5.1.54]
  WN72_24235: 3-deoxy-7-phosphoheptulonate synthase [K01626; EC 2.5.1.54]
  WN72_18545: tagatose 1,6-diphosphate aldolase [K01635; EC 4.1.2.40]
  WN72_04650: long-chain-fatty-acid--CoA ligase [K01897; EC 6.2.1.3]
  pimA (WN72_06090): dicarboxylate--CoA ligase PimA [K01897; EC 6.2.1.3]
  WN72_16165: long-chain fatty acid--CoA ligase [K01897; EC 6.2.1.3]
  WN72_33105: long-chain fatty acid--CoA ligase [K01897; EC 6.2.1.3]
  WN72_35565: long-chain fatty acid--CoA ligase [K01897; EC 6.2.1.3]
  WN72_44380: long-chain fatty acid--CoA ligase [K01897; EC 6.2.1.3]
  WN72_45085: long-chain fatty acid--CoA ligase [K01897; EC 6.2.1.3]
  WN72_46630: acyl-CoA synthetase [K01897; EC 6.2.1.3]
  WN72_02900: ATP-binding cassette domain-containing protein [K01995, K01998]
  WN72_06025: ATP-binding cassette domain-containing protein [K01995, K01998]
  livG (WN72_06075): ABC transporter ATP-binding protein [K01995]
  WN72_16040: ABC transporter ATP-binding protein [K01995]
  WN72_16270: ATP-binding cassette domain-containing protein [K01995, K01998]
  WN72_17510: ABC transporter ATP-binding protein [K01995]
  WN72_19180: ABC transporter ATP-binding protein [K01995]
  WN72_19255: ATP-binding cassette domain-containing protein [K01995, K01996, K01998]
  WN72_19770: ABC transporter ATP-binding protein [K01995]
  WN72_20555: ABC transporter ATP-binding protein [K01995]
  WN72_20970: ABC transporter ATP-binding protein [K01995]
  WN72_21790: ABC transporter ATP-binding protein [K01995]
  WN72_25330: ATP-binding cassette domain-containing protein [K01995, K01998]
  WN72_31660: ABC transporter ATP-binding protein [K01995]
  WN72_33045: ABC transporter ATP-binding protein [K01995]
  WN72_33100: ABC transporter ATP-binding protein [K01995]
  WN72_35215: ATP-binding cassette domain-containing protein [K01995]
  WN72_35460: ATP-binding cassette domain-containing protein [K01995, K01996]
  WN72_37055: ABC transporter ATP-binding protein [K01995]
  WN72_39765: ABC transporter ATP-binding protein [K01995]
  WN72_39825: ABC transporter ATP-binding protein [K01995]
  WN72_39935: ATP-binding cassette domain-containing protein [K01995, K01998]
  WN72_39995: ABC transporter ATP-binding protein [K01995]
  WN72_40150: ABC transporter ATP-binding protein [K01995]
  WN72_40635: ATP-binding cassette domain-containing protein [K01995]
  WN72_40920: ABC transporter ATP-binding protein [K01995]
  WN72_44410: ABC transporter ATP-binding protein [K01995]
  WN72_45095: ABC transporter ATP-binding protein [K01995]
  WN72_46240: ABC transporter ATP-binding protein [K01995]
  WN72_46300: ABC transporter ATP-binding protein [K01995]
  WN72_47195: ABC transporter ATP-binding protein [K01995]
  WN72_02895: ABC transporter ATP-binding protein [K01996]
  WN72_06020: ABC transporter ATP-binding protein [K01996]
  WN72_06070: ABC transporter ATP-binding protein [K01996]
  WN72_16045: ABC transporter ATP-binding protein [K01996]
  WN72_16275: ABC transporter ATP-binding protein [K01996]
  WN72_17515: ABC transporter ATP-binding protein [K01996]
  WN72_19775: ABC transporter ATP-binding protein [K01996]
  WN72_20560: ABC transporter ATP-binding protein [K01996]
  WN72_20975: ABC transporter ATP-binding protein [K01996]
  WN72_21795: ABC transporter ATP-binding protein [K01996]
  WN72_31665: ABC transporter ATP-binding protein [K01996]
  WN72_33040: ABC transporter ATP-binding protein [K01996]
  WN72_33130: ABC transporter ATP-binding protein [K01996]
  WN72_35210: ABC transporter ATP-binding protein [K01996]
  livF (WN72_37050): ABC transporter ATP-binding protein [K01996]
  WN72_39760: ABC transporter ATP-binding protein [K01996]
  WN72_39820: ABC transporter ATP-binding protein [K01996]
  livF (WN72_39940): ABC transporter ATP-binding protein [K01996]
  WN72_39990: ABC transporter ATP-binding protein [K01996]
  WN72_40145: ABC transporter ATP-binding protein [K01996]
  WN72_40630: ATP-binding cassette domain-containing protein [K01996]
  WN72_40915: ABC transporter ATP-binding protein [K01996]
  livF (WN72_44405): ABC transporter ATP-binding protein [K01996]
  WN72_45090: ABC transporter ATP-binding protein [K01996]
  WN72_46235: ABC transporter ATP-binding protein [K01996]
  WN72_46305: ABC transporter ATP-binding protein [K01996]
  WN72_47200: ABC transporter ATP-binding protein [K01996]
  WN72_02905: branched-chain amino acid ABC transporter permease [K01997]
  WN72_06030: branched-chain amino acid ABC transporter permease [K01997]
  WN72_06065: branched-chain amino acid ABC transporter permease [K01997]
  WN72_16030: branched-chain amino acid ABC transporter permease [K01997]
  WN72_16265: branched-chain amino acid ABC transporter permease [K01997]
  WN72_17500: branched-chain amino acid ABC transporter permease [K01997]
  WN72_19190: branched-chain amino acid ABC transporter permease [K01997]
  WN72_19260: branched-chain amino acid ABC transporter permease [K01997]
  WN72_19760: branched-chain amino acid ABC transporter permease [K01997]
  WN72_20550: ABC transporter permease [K01997, K01998]
  WN72_20960: branched-chain amino acid ABC transporter permease [K01997]
  WN72_21805: branched-chain amino acid ABC transporter permease [K01997]
  WN72_25335: branched-chain amino acid ABC transporter permease [K01997]
  WN72_31650: branched-chain amino acid ABC transporter permease [K01997]
  WN72_33055: branched-chain amino acid ABC transporter permease [K01997]
  WN72_33115: branched-chain amino acid ABC transporter permease [K01997]
  WN72_35225: branched-chain amino acid ABC transporter permease [K01997]
  WN72_35470: branched-chain amino acid ABC transporter permease [K01997]
  WN72_36850: branched-chain amino acid ABC transporter permease [K01997]
  WN72_37045: branched-chain amino acid ABC transporter permease [K01997]
  WN72_39770: ABC transporter permease [K01997, K01998]
  WN72_39835: branched-chain amino acid ABC transporter permease [K01997]
  WN72_39930: branched-chain amino acid ABC transporter permease [K01997]
  WN72_40005: branched-chain amino acid ABC transporter permease [K01997]
  WN72_40160: branched-chain amino acid ABC transporter permease [K01997]
  WN72_40645: branched-chain amino acid ABC transporter permease [K01997]
  WN72_40930: branched-chain amino acid ABC transporter permease [K01997]
  WN72_44420: branched-chain amino acid ABC transporter permease [K01997]
  WN72_45105: branched-chain amino acid ABC transporter permease [K01997]
  WN72_46250: branched-chain amino acid ABC transporter permease [K01997]
  WN72_46290: branched-chain amino acid ABC transporter permease [K01997]
  WN72_47205: branched-chain amino acid ABC transporter permease [K01997]
  WN72_06060: branched-chain amino acid ABC transporter permease [K01998]
  WN72_16035: branched-chain amino acid ABC transporter permease [K01998]
  WN72_17505: branched-chain amino acid ABC transporter permease [K01998]
  WN72_19185: branched-chain amino acid ABC transporter permease [K01998]
  WN72_19765: branched-chain amino acid ABC transporter permease [K01998]
  WN72_20965: branched-chain amino acid ABC transporter permease [K01998]
  WN72_21810: branched-chain amino acid ABC transporter permease [K01998]
  WN72_31655: high-affinity branched-chain amino acid ABC transporter permease LivM [K01998]
  WN72_33050: branched-chain amino acid ABC transporter permease [K01998]
  WN72_33120: branched-chain amino acid ABC transporter permease [K01998]
  WN72_35220: hypothetical protein [K01998]
  WN72_35465: branched-chain amino acid ABC transporter permease [K01998]
  WN72_36855: branched-chain amino acid ABC transporter permease [K01998]
  WN72_37040: branched-chain amino acid ABC transporter permease [K01998]
  WN72_39830: branched-chain amino acid ABC transporter permease [K01998]
  WN72_40000: branched-chain amino acid ABC transporter permease [K01998]
  WN72_40155: branched-chain amino acid ABC transporter permease [K01998]
  WN72_40640: branched-chain amino acid ABC transporter permease [K01998]
  WN72_40925: branched-chain amino acid ABC transporter permease [K01998]
  WN72_44415: branched-chain amino acid ABC transporter permease [K01998]
  WN72_45100: branched-chain amino acid ABC transporter permease [K01998]
  WN72_46245: branched-chain amino acid ABC transporter permease [K01998]
  WN72_46295: branched-chain amino acid ABC transporter permease [K01998]
  WN72_47210: branched-chain amino acid ABC transporter permease [K01998]
  WN72_02910: branched-chain amino acid ABC transporter substrate-binding protein [K01999]
  WN72_03290: ABC transporter permease [K01999]
  WN72_04435: branched-chain amino acid ABC transporter substrate-binding protein [K01999]
  WN72_05830: ABC transporter permease [K01999]
  WN72_05945: branched-chain amino acid ABC transporter substrate-binding protein [K01999]
  WN72_06045: branched-chain amino acid ABC transporter substrate-binding protein [K01999]
  WN72_06050: branched-chain amino acid ABC transporter substrate-binding protein [K01999]
  WN72_06055: branched-chain amino acid ABC transporter substrate-binding protein [K01999]
  WN72_07150: branched-chain amino acid ABC transporter substrate-binding protein [K01999]
  WN72_10575: branched-chain amino acid ABC transporter substrate-binding protein [K01999]
  WN72_11490: ABC transporter permease [K01999]
  WN72_16025: amino acid ABC transporter substrate-binding protein [K01999]
  WN72_16260: amino acid ABC transporter substrate-binding protein [K01999]
  WN72_16335: branched-chain amino acid ABC transporter substrate-binding protein [K01999]
  WN72_17495: ABC transporter substrate-binding protein [K01999]
  WN72_19200: ABC transporter substrate-binding protein [K01999]
  WN72_19265: ABC transporter substrate-binding protein [K01999]
  WN72_19755: amino acid ABC transporter substrate-binding protein [K01999]
  WN72_20545: ABC transporter substrate-binding protein [K01999]
  WN72_20955: branched-chain amino acid ABC transporter substrate-binding protein [K01999]
  WN72_21800: ABC transporter permease [K01999]
  WN72_21870: ABC transporter permease [K01999]
  WN72_22680: branched-chain amino acid ABC transporter substrate-binding protein [K01999]
  WN72_23710: branched-chain amino acid ABC transporter substrate-binding protein [K01999]
  WN72_25340: twin-arginine translocation pathway signal protein [K01999]
  WN72_25420: ABC transporter permease [K01999]
  WN72_31670: branched-chain amino acid ABC transporter substrate-binding protein [K01999]
  WN72_33060: ABC transporter substrate-binding protein [K01999]
  WN72_33125: branched-chain amino acid ABC transporter substrate-binding protein [K01999]
  WN72_33950: ABC transporter substrate-binding protein [K01999]
  WN72_35035: ABC transporter permease [K01999]
  WN72_35160: branched-chain amino acid ABC transporter substrate-binding protein [K01999]
  WN72_35205: ABC transporter substrate-binding protein [K01999]
  WN72_35240: branched-chain amino acid ABC transporter substrate-binding protein [K01999]
  WN72_35345: branched-chain amino acid ABC transporter substrate-binding protein [K01999]
  WN72_35475: ABC transporter substrate-binding protein [K01999]
  WN72_35530: branched-chain amino acid ABC transporter substrate-binding protein [K01999]
  WN72_36845: ABC transporter substrate-binding protein [K01999]
  WN72_36865: ABC transporter substrate-binding protein [K01999]
  WN72_36875: ABC transporter ATP-binding protein [K01999]
  WN72_37620: ABC transporter permease [K01999]
  WN72_38065: ABC transporter permease [K01999]
  WN72_39040: ABC transporter permease [K01999]
  WN72_39775: ABC transporter substrate-binding protein [K01999]
  WN72_39840: ABC transporter substrate-binding protein [K01999]
  WN72_39945: branched-chain amino acid ABC transporter substrate-binding protein [K01999]
  WN72_39950: branched-chain amino acid ABC transporter substrate-binding protein [K01999]
  WN72_40020: ABC transporter substrate-binding protein [K01999]
  WN72_40165: amino acid ABC transporter substrate-binding protein [K01999]
  WN72_40650: ABC transporter substrate-binding protein [K01999]
  WN72_40830: amino acid ABC transporter substrate-binding protein [K01999]
  WN72_40865: branched-chain amino acid ABC transporter substrate-binding protein [K01999]
  WN72_40935: branched-chain amino acid ABC transporter substrate-binding protein [K01999]
  WN72_43350: branched-chain amino acid ABC transporter substrate-binding protein [K01999]
  WN72_44375: branched-chain amino acid ABC transporter substrate-binding protein [K01999]
  WN72_45080: leucine-binding protein (LBP) [K01999]
  WN72_46285: amino acid ABC transporter substrate-binding protein [K01999]
  WN72_46320: ABC transporter substrate-binding protein [K01999]
  WN72_46330: ABC transporter permease [K01999]
  WN72_46610: ABC transporter permease [K01999]
  WN72_46705: branched-chain amino acid ABC transporter substrate-binding protein [K01999]
  WN72_47030: branched-chain amino acid ABC transporter substrate-binding protein [K01999]
  WN72_47035: branched-chain amino acid ABC transporter substrate-binding protein [K01999]
  WN72_47185: ABC transporter permease [K01999]
  WN72_08970: ABC transporter ATP-binding protein [K02031]
  WN72_09750: ABC transporter ATP-binding protein [K02031]
  WN72_14060: ABC transporter ATP-binding protein [K02031]
  dppD (WN72_14345): ABC transporter ATP-binding protein [K02031]
  WN72_14650: ABC transporter ATP-binding protein [K02031]
  dppD (WN72_15745): ABC transporter ATP-binding protein [K02031]
  WN72_15765: ABC transporter ATP-binding protein [K02031]
  WN72_17680: ABC transporter ATP-binding protein [K02031]
  WN72_18015: ABC transporter ATP-binding protein [K02031]
  WN72_19705: ABC transporter ATP-binding protein [K02031]
  WN72_19955: ABC transporter ATP-binding protein [K02031]
  oppD (WN72_25895): ABC transporter ATP-binding protein [K02031]
  WN72_27420: ABC transporter ATP-binding protein [K02031]
  WN72_31170: ABC transporter ATP-binding protein [K02031]
  WN72_38400: ABC transporter ATP-binding protein [K02031]
  WN72_44180: ABC transporter ATP-binding protein [K02031]
  dppD (WN72_44990): ABC transporter ATP-binding protein [K02031]
  WN72_45215: ABC transporter ATP-binding protein [K02031]
  WN72_46385: ABC transporter ATP-binding protein [K02031]
  WN72_46650: ABC transporter ATP-binding protein [K02031]
  WN72_09755: dipeptide ABC transporter ATP-binding protein [K02032]
  WN72_14055: ABC transporter ATP-binding protein [K02032]
  WN72_14340: ATP-binding cassette domain-containing protein [K02032]
  WN72_15740: dipeptide ABC transporter ATP-binding protein [K02032]
  WN72_15760: ATP-binding cassette domain-containing protein [K02032]
  WN72_17685: ABC transporter ATP-binding protein [K02032]
  WN72_18020: ATP-binding cassette domain-containing protein [K02032]
  WN72_25890: ABC transporter ATP-binding protein [K02032]
  WN72_27415: ATP-binding cassette domain-containing protein [K02032]
  WN72_44175: dipeptide ABC transporter ATP-binding protein [K02032]
  WN72_45005: ATP-binding cassette domain-containing protein [K02032]
  WN72_46655: dipeptide ABC transporter ATP-binding protein [K02032]
  WN72_08960: ABC transporter permease [K02033]
  WN72_09740: ABC transporter permease [K02033]
  WN72_14070: ABC transporter permease [K02033]
  WN72_14355: ABC transporter permease [K02033]
  WN72_14660: ABC transporter permease [K02033]
  WN72_15730: ABC transporter permease [K02033]
  WN72_15775: ABC transporter permease [K02033]
  WN72_17670: ABC transporter permease [K02033]
  WN72_18005: ABC transporter permease [K02033]
  WN72_19695: ABC transporter permease [K02033]
  WN72_19945: ABC transporter permease [K02033]
  WN72_25885: ABC transporter permease [K02033]
  WN72_27430: ABC transporter permease [K02033]
  WN72_31160: ABC transporter permease [K02033]
  WN72_38420: ABC transporter permease [K02033]
  WN72_44190: ABC transporter permease [K02033]
  WN72_45015: ABC transporter permease [K02033]
  WN72_45205: ABC transporter permease [K02033]
  WN72_46395: ABC transporter permease [K02033]
  WN72_46640: ABC transporter permease [K02033]
  WN72_08965: ABC transporter permease [K02034]
  WN72_09745: ABC transporter permease [K02034]
  WN72_14065: ABC transporter permease [K02034]
  WN72_14350: ABC transporter permease [K02034]
  WN72_14655: ABC transporter permease [K02034]
  WN72_15725: ABC transporter permease [K02034]
  WN72_15770: ABC transporter permease [K02034]
  WN72_17675: ABC transporter permease [K02034]
  WN72_18010: ABC transporter permease [K02034]
  WN72_19700: ABC transporter permease [K02034]
  WN72_19950: ABC transporter permease [K02034]
  WN72_25880: ABC transporter permease [K02034]
  WN72_27425: ABC transporter permease [K02034]
  WN72_31165: ABC transporter permease [K02034]
  WN72_38415: ABC transporter permease [K02034]
  WN72_44185: ABC transporter permease [K02034]
  WN72_45010: ABC transporter permease [K02034]
  WN72_45210: ABC transporter permease [K02034]
  WN72_46390: ABC transporter permease [K02034]
  WN72_46645: ABC transporter permease [K02034]
  WN72_08955: ABC transporter substrate-binding protein [K02035]
  WN72_09735: ABC transporter substrate-binding protein [K02035]
  WN72_09790: ABC transporter substrate-binding protein [K02035]
  WN72_09815: ABC transporter substrate-binding protein [K02035]
  WN72_09855: ABC transporter substrate-binding protein [K02035]
  WN72_09915: ABC transporter substrate-binding protein [K02035]
  WN72_14045: ABC transporter substrate-binding protein [K02035]
  WN72_14075: ABC transporter substrate-binding protein [K02035]
  WN72_14080: ABC transporter substrate-binding protein [K02035]
  WN72_14330: ABC transporter substrate-binding protein [K02035]
  WN72_14375: ABC transporter substrate-binding protein [K02035]
  WN72_14380: ABC transporter substrate-binding protein [K02035]
  WN72_14665: ABC transporter substrate-binding protein [K02035]
  WN72_15735: ABC transporter substrate-binding protein [K02035]
  WN72_15780: ABC transporter substrate-binding protein [K02035]
  WN72_17690: ABC transporter substrate-binding protein [K02035]
  WN72_18000: ABC transporter substrate-binding protein [K02035]
  WN72_19645: ABC transporter substrate-binding protein [K02035]
  WN72_19690: ABC transporter substrate-binding protein [K02035]
  WN72_19940: ABC transporter substrate-binding protein [K02035]
  WN72_25900: ABC transporter substrate-binding protein [K02035]
  WN72_26130: ABC transporter substrate-binding protein [K02035]
  WN72_27435: ABC transporter substrate-binding protein [K02035]
  WN72_28160: ABC transporter substrate-binding protein [K02035]
  WN72_31145: ABC transporter substrate-binding protein [K02035]
  WN72_31150: ABC transporter substrate-binding protein [K02035]
  WN72_38425: peptide ABC transporter substrate-binding protein [K02035]
  WN72_39810: peptide ABC transporter substrate-binding protein [K02035]
  WN72_43305: ABC transporter substrate-binding protein [K02035]
  WN72_44195: peptide ABC transporter substrate-binding protein [K02035]
  WN72_45020: ABC transporter substrate-binding protein [K02035]
  WN72_45025: ABC transporter substrate-binding protein [K02035]
  WN72_45200: ABC transporter substrate-binding protein [K02035]
  WN72_46400: ABC transporter substrate-binding protein [K02035]
  WN72_46635: peptide ABC transporter substrate-binding protein [K02035]
  WN72_06865: ABC transporter ATP-binding protein [K02052]
  WN72_12335: ABC transporter ATP-binding protein [K02052]
  WN72_19305: ABC transporter ATP-binding protein [K02052]
  WN72_22385: ABC transporter ATP-binding protein [K02052]
  WN72_30980: ABC transporter ATP-binding protein [K02052]
  WN72_38045: ABC transporter ATP-binding protein [K02052]
  WN72_39155: ABC transporter ATP-binding protein [K02052]
  WN72_06875: ABC transporter permease [K02053]
  WN72_12340: ABC transporter permease subunit [K02053]
  WN72_19300: ABC transporter permease [K02053]
  WN72_22395: ABC transporter permease subunit [K02053]
  WN72_30995: ABC transporter permease [K02053]
  WN72_38060: ABC transporter permease [K02053]
  WN72_39130: ABC transporter permease [K02053]
  WN72_06870: ABC transporter permease [K02054]
  WN72_19295: ABC transporter permease [K02054]
  WN72_22390: sugar ABC transporter permease [K02054]
  WN72_30990: ABC transporter permease [K02054]
  WN72_38055: ABC transporter permease [K02054]
  WN72_39135: ABC transporter permease [K02054]
  WN72_06860: ABC transporter substrate-binding protein [K02055]
  WN72_12330: ABC transporter substrate-binding protein [K02055]
  WN72_19290: ABC transporter substrate-binding protein [K02055]
  WN72_19970: signal peptide prediction [K02055]
  WN72_22380: ABC transporter substrate-binding protein [K02055]
  WN72_30985: ABC transporter substrate-binding protein [K02055]
  WN72_38050: ABC transporter substrate-binding protein [K02055]
  WN72_39140: ABC transporter substrate-binding protein [K02055]
  WN72_03000: preprotein translocase subunit SecA [K03070; EC 7.4.2.8]
  WN72_01035: protein-export chaperone SecB [K03071]
  WN72_30135: preprotein translocase subunit SecE [K03073]
  WN72_26995: preprotein translocase subunit SecG [K03075]
  WN72_29945: preprotein translocase subunit SecY [K03076]
  WN72_01885: signal recognition particle protein [K03106; EC 3.6.5.4]
  WN72_01925: signal recognition particle-docking protein FtsY [K03110]
  yajC (WN72_26650): preprotein translocase subunit YajC [K03210]
  WN72_03880: membrane protein insertase YidC [K03217]
  WN72_25260: RNA-binding protein Hfq [K03666]
  WN72_31505: PhzF family phenazine biosynthesis protein [K06998; EC 5.3.3.17]
  trbL (WN72_33630): P-type conjugative transfer protein TrbL [K07344]
  trbL (WN72_40330): P-type conjugative transfer protein TrbL [K07344]
  trbL (WN72_44510): P-type conjugative transfer protein TrbL [K07344]
  WN72_38760: two-component system, OmpR family, KDP operon response regulator KdpE [K07667]
  WN72_46920: Fur family transcriptional regulator, zinc uptake regulator [K09823]
  WN72_20180: EamA-like transporter family protein [K09936]
  ribD (WN72_28035): bifunctional diaminohydroxyphosphoribosylaminopyrimidine deaminase/5-amino-6-(5-phosphoribosylamino)uracil reductase RibD [K11752; EC 3.5.4.26, 1.1.1.193]
  WN72_05325: N-acyl homoserine lactonase family protein [K13075; EC 3.1.1.81]
  WN72_28110: MBL fold metallo-hydrolase [K13075; EC 3.1.1.81]
  WN72_46260: GNAT family N-acetyltransferase [K18096; EC 2.3.1.228, 2.3.1.229, 2.3.1.-]
  WN72_46265: LuxR family transcriptional regulator, quorum-sensing system regulator BjaR1 [K18098]
  WN72_25005: RND transporter [K18139]
  WN72_15695: efflux RND transporter periplasmic adaptor subunit [K18306]
  WN72_08370: multidrug efflux protein [K18307]
  WN72_15700: MexW/MexI family multidrug efflux RND transporter permease subunit [K18307]
  trbJ (WN72_33640): P-type conjugative transfer protein TrbJ [K20266]
  trbJ (WN72_40340): P-type conjugative transfer protein TrbJ [K20266]
  trbJ (WN72_44520): P-type conjugative transfer protein TrbJ [K20266]
  trbB (WN72_40360): P-type conjugative transfer ATPase TrbB [K20527; EC 7.4.2.8]
  trbB (WN72_44540): P-type conjugative transfer ATPase TrbB [K20527; EC 7.4.2.8]
  WN72_33655: conjugal transfer protein TrbC [K20528]
  WN72_40355: conjugal transfer protein TrbC [K20528]
  WN72_44535: conjugal transfer protein TrbC [K20528]
  WN72_33650: conjugal transfer protein [K20529]
  WN72_40350: conjugal transfer protein [K20529]
  WN72_44530: conjugal transfer protein [K20529]
  WN72_33645: conjugal transfer protein TrbE [K20530; EC 7.4.2.8]
  WN72_40345: conjugal transfer protein TrbE [K20530; EC 7.4.2.8]
  WN72_44525: conjugal transfer protein TrbE [K20530; EC 7.4.2.8]
  WN72_33625: conjugal transfer protein TrbF [K20531]
  WN72_40325: conjugal transfer protein TrbF [K20531]
  WN72_44505: conjugal transfer protein TrbF [K20531]
  trbG (WN72_33620): P-type conjugative transfer protein TrbG [K20532]
  trbG (WN72_40320): P-type conjugative transfer protein TrbG [K20532]
  trbG (WN72_44500): P-type conjugative transfer protein TrbG [K20532]
  WN72_33615: conjugal transfer protein TraI [K20533]
  WN72_40315: conjugal transfer protein TraI [K20533]
  WN72_33600: GNAT family N-acetyltransferase [K22955; EC 2.3.1.184]
  WN72_44480: conjugal transfer protein TraI [K22955; EC 2.3.1.184]
